A KEGG organism pathway
Organism: Osmia bicornis bicornis (red mason bee) (Eukaryotes > Animals > Insects > Hymenoptera)
Projected from a reference pathway through KEGG orthologs, so not all of it need apply to this organism.

[Genes]
  Chc (114875181): clathrin heavy chain [K04646]
  114876602: AP-2 complex subunit alpha-like [K11824]
  AP-2alpha (114876655): AP-2 complex subunit alpha-like [K11824]
  AP-2mu (114872750): AP-2 complex subunit mu [K11826]
  AP-2sigma (114876280): AP-2 complex subunit sigma isoform X1 [K11827]
  garnet (114877784): AP-3 complex subunit delta-1 [K12396]
  rb (114873353): AP-3 complex subunit beta-2 [K12397]
  carmine (114875200): AP-3 complex subunit mu-1 isoform X1 [K12398]
  or (114879539): AP-3 complex subunit sigma-2 [K12399]
  Blos1 (114872758): biogenesis of lysosome-related organelles complex 1 subunit 1 [K20185]
  Blos2 (114877695): biogenesis of lysosome-related organelles complex 1 subunit 2 [K16750]
  114871827: uncharacterized protein LOC114871827 [K20186]
  114875694: biogenesis of lysosome-related organelles complex 1 subunit 4-like [K08366]
  Blos4 (114875701): biogenesis of lysosome-related organelles complex 1 subunit 4-like [K08366]
  Muted (114874220): biogenesis of lysosome-related organelles complex 1 subunit 5 [K20187]
  Pldn (114876302): biogenesis of lysosome-related organelles complex 1 subunit 6-like isoform X1 [K20188]
  Snapin (114878134): SNAPIN protein homolog [K20002]
  Dysb (114873622): dysbindin protein homolog [K20189]
  Snap29 (114878189): synaptosomal-associated protein 29 [K08509]
  Syx17 (114880434): syntaxin-17 [K08491]
  114873585: formylglycine-generating enzyme [K13444; EC 1.8.3.7]
  114883021: N-acetylglucosamine-1-phosphotransferase subunits alpha/beta-like isoform X1 [K08239; EC 2.7.8.17]
  Gnptab (114883038): N-acetylglucosamine-1-phosphotransferase subunits alpha/beta-like isoform X1 [K08239; EC 2.7.8.17]
  Lerp (114881182): cation-independent mannose-6-phosphate receptor isoform X1 [K06564]
  114879154: cation-dependent mannose-6-phosphate receptor-like [K10089]
  114883033: AP-1 complex subunit gamma-1-like isoform X1 [K12391]
  AP-1gamma (114883043): AP-1 complex subunit gamma-1-like isoform X1 [K12391]
  AP-1-2beta (114883168): AP-1 complex subunit beta-1 isoform X1 [K12392]
  AP-1mu (114876955): AP-1 complex subunit mu-1 [K12393]
  AP-1sigma (114880198): AP-1 complex subunit sigma-2 [K12394]
  Gga (114880554): ADP-ribosylation factor-binding protein GGA1 isoform X1 [K12404]
  SPG11 (114870930): spatacsin isoform X1 [K19026]
  Sptz (114880560): uncharacterized protein LOC114880560 isoform X1 [K19027]
  Cln3 (114875426): battenin [K12389]
  Vps29 (114871333): vacuolar protein sorting-associated protein 29 [K18467]
  Vps35 (114876750): vacuolar protein sorting-associated protein 35 isoform X1 [K18468]
  Vps26 (114872342): vacuolar protein sorting-associated protein 26B-like isoform X1 [K18466]
  Rab7 (114876987): ras-related protein rab7 [K07897; EC 3.6.5.2]
  Plekhm1 (114874958): pleckstrin homology domain-containing family M member 1 isoform X1 [K23282]
  114875345: V-type proton ATPase catalytic subunit [K02145; EC 7.1.2.2]
  Vha55 (114877460): V-type proton ATPase subunit [K02147]
  Vha44 (114880811): V-type proton ATPase subunit [K02148]

The pathway described above: Lysosome - Osmia bicornis bicornis (red mason bee)
KEGG pathway obb04142
Class: Cellular Processes > Transport and catabolism
